A KEGG organism pathway
Organism: Chromobacterium subtsugae (Prokaryotes > Bacteria > Betaproteobacteria > Chromobacterium)
The steps and any description are KEGG's general ones. This genome's genes are matched to them by orthology.
Only part of this genome's gene assignments is listed here.

## Genes
  ffs (U6115_13480): signal recognition particle 4.5S RNA [K01983]
  secA (U6115_22125): preprotein translocase subunit SecA [K03070; EC 7.4.2.8]
  secB (U6115_18980): preprotein translocase subunit SecB [K03071]
  secE (U6115_21675): preprotein translocase subunit SecE [K03073]
  secF (U6115_18100): preprotein translocase subunit SecF [K03074]
  secG (U6115_20010): preprotein translocase subunit SecG [K03075]
  secY (U6115_21505): preprotein translocase subunit SecY [K03076]
  lepB (U6115_05960): signal peptidase I [K03100; EC 3.4.21.89]
  lepB (U6115_14555): signal peptidase I [K03100; EC 3.4.21.89]
  lspA (U6115_06505): signal peptidase II [K03101; EC 3.4.23.36]
  ffh (U6115_05095): signal recognition particle subunit SRP54 [K03106; EC 3.6.5.4]
  ftsY (U6115_21715): fused signal recognition particle receptor [K03110]
  tatA (U6115_03015): sec-independent protein translocase protein TatA [K03116]
  tatC (U6115_03025): sec-independent protein translocase protein TatC [K03118]
  yajC (U6115_18090): preprotein translocase subunit YajC [K03210]
  yidC (U6115_22735): YidC/Oxa1 family membrane protein insertase [K03217]

This pathway is Protein export - Chromobacterium subtsugae.
KEGG pathway csut03060
Class: Genetic Information Processing > Folding, sorting and degradation

The protein export is the active transport of proteins from the cytoplasm to the exterior of the cell, or to the periplasmic compartment in Gram-negative bacteria. The sec dependent pathway is the general protein export system that transports newly synthesized proteins into or across the cell membrane. The translocation channel is formed from a conserved trimeric membrane protein complex, called the Sec61/SecY complex. The twin-arginine translocation (Tat) pathway is another protein transport system that transports folded proteins in bacteria, archaea, and chloroplasts. Many Tat systems comprise three functionally different membrane proteins, TatA, TatB, and TatC, but TatA and TatE seem to have overlapping functions, with TatA having by far the more important role.
